Pathway: Phenylalanine, tyrosine and tryptophan biosynthesis - Mycolicibacterium vanbaalenii
KEGG pathway mva00400
Organism: Mycolicibacterium vanbaalenii (Prokaryotes > Bacteria > Actinomycetota > Mycolicibacterium)
Derived from the reference map by orthology, which does not show that the pathway is active here.
Class: Metabolism > Amino acid metabolism

[Shikimate pathway, phosphoenolpyruvate + erythrose-4P => chorismate (module M00022, complete in this genome)]
1. Phosphoenolpyruvate + D-Erythrose 4-phosphate => 2-Dehydro-3-deoxy-D-arabino-heptonate 7-phosphate. Phosphoenolpyruvate + D-Erythrose 4-phosphate + H2O <=> 2-Dehydro-3-deoxy-D-arabino-heptonate 7-phosphate + Orthophosphate (R01826, EC 2.5.1.54). Catalysed by 3-deoxy-7-phosphoheptulonate synthase: Mvan_1501, Mvan_3540.
2. 2-Dehydro-3-deoxy-D-arabino-heptonate 7-phosphate => 3-Dehydroquinate. 2-Dehydro-3-deoxy-D-arabino-heptonate 7-phosphate <=> 3-Dehydroquinate + Orthophosphate (R03083, EC 4.2.3.4). Catalysed by 3-dehydroquinate synthase: Mvan_2647.
3. 3-Dehydroquinate <=> 3-Dehydroshikimate. 3-Dehydroquinate <=> 3-Dehydroshikimate + H2O (R03084, EC 4.2.1.10). Catalysed by 3-dehydroquinate dehydratase II: Mvan_1784.
4. 3-Dehydroshikimate <=> Shikimate. Shikimate + NADP+ <=> 3-Dehydroshikimate + NADPH + H+ (R02413, EC 1.1.1.25). Catalysed by shikimate dehydrogenase: Mvan_4817.
5. Shikimate => Shikimate 3-phosphate. ATP + Shikimate <=> ADP + Shikimate 3-phosphate (R02412, EC 2.7.1.71). Catalysed by shikimate kinase: Mvan_2646.
6. Shikimate 3-phosphate <=> 5-O-(1-Carboxyvinyl)-3-phosphoshikimate. Phosphoenolpyruvate + Shikimate 3-phosphate <=> Orthophosphate + 5-O-(1-Carboxyvinyl)-3-phosphoshikimate (R03460, EC 2.5.1.19). Catalysed by 3-phosphoshikimate 1-carboxyvinyltransferase: Mvan_1771.
7. 5-O-(1-Carboxyvinyl)-3-phosphoshikimate => Chorismate. 5-O-(1-Carboxyvinyl)-3-phosphoshikimate <=> Chorismate + Orthophosphate (R01714, EC 4.2.3.5). Catalysed by chorismate synthase: Mvan_2645.

[Tryptophan biosynthesis, chorismate => tryptophan (module M00023, partly present)]
1. Chorismate => Anthranilate. Chorismate + Ammonia <=> Anthranilate + Pyruvate + H2O (R00985, EC 4.1.3.27). Catalysed by anthranilate synthase component I: Mvan_2814. Alternatively: Chorismate + L-Glutamine <=> Anthranilate + Pyruvate + L-Glutamate (R00986, EC 4.1.3.27). Catalysed by anthranilate synthase component I: Mvan_2814.
2. Anthranilate <=> N-(5-Phospho-D-ribosyl)anthranilate. N-(5-Phospho-D-ribosyl)anthranilate + Diphosphate <=> Anthranilate + 5-Phospho-alpha-D-ribose 1-diphosphate (R01073, EC 2.4.2.18). Catalysed by anthranilate phosphoribosyltransferase: Mvan_3556.
3. N-(5-Phospho-D-ribosyl)anthranilate <=> 1-(2-Carboxyphenylamino)-1-deoxy-D-ribulose 5-phosphate (R03509, EC 5.3.1.24). Catalysed by phosphoribosyl isomerase A: Mvan_2808.
4. 1-(2-Carboxyphenylamino)-1-deoxy-D-ribulose 5-phosphate <=> Indoleglycerol phosphate. 1-(2-Carboxyphenylamino)-1-deoxy-D-ribulose 5-phosphate <=> Indoleglycerol phosphate + CO2 + H2O (R03508, EC 4.1.1.48). Catalysed by indole-3-glycerol phosphate synthase: Mvan_2816.
5. Indoleglycerol phosphate <=> L-Tryptophan. L-Serine + Indoleglycerol phosphate <=> L-Tryptophan + D-Glyceraldehyde 3-phosphate + H2O (R02722, EC 4.2.1.20). Catalysed by tryptophan synthase alpha chain: Mvan_2818; tryptophan synthase beta chain: Mvan_2817; tryptophan synthase beta chain: Mvan_2923.

[Phenylalanine biosynthesis, chorismate => phenylpyruvate => phenylalanine (module M00024, partly present)]
1. Chorismate <=> Prephenate (R01715, EC 5.4.99.5). Catalysed by chorismate mutase: Mvan_4874, Mvan_5080.
2. Prephenate => Phenylpyruvate. Prephenate <=> Phenylpyruvate + H2O + CO2 (R01373, EC 4.2.1.51). Catalysed by prephenate dehydratase: Mvan_5662.
3. Phenylpyruvate <=> L-Phenylalanine. L-Phenylalanine + 2-Oxoglutarate <=> Phenylpyruvate + L-Glutamate (R00694, EC 2.6.1.9). Catalysed by histidinol-phosphate aminotransferase: Mvan_1355, Mvan_2805, Mvan_5611.

[Tyrosine biosynthesis, chorismate => HPP => tyrosine (module M00025, partly present)]
1. Chorismate <=> Prephenate. Reaction R01715 (Mvan_4874, Mvan_5080), as in step 1 of module M00024.
2. Prephenate <=> 3-(4-Hydroxyphenyl)pyruvate. Prephenate + NAD+ <=> 3-(4-Hydroxyphenyl)pyruvate + CO2 + NADH + H+ (R01728, EC 1.3.1.12). Catalysed by prephenate dehydrogenase: Mvan_5596.
3. 3-(4-Hydroxyphenyl)pyruvate <=> L-Tyrosine. L-Tyrosine + 2-Oxoglutarate <=> 3-(4-Hydroxyphenyl)pyruvate + L-Glutamate (R00734, EC 2.6.1.9). Catalysed by histidinol-phosphate aminotransferase: Mvan_1355, Mvan_2805, Mvan_5611.

[Further reactions]
  L-Arogenate => L-Phenylalanine. L-Arogenate <=> L-Phenylalanine + H2O + CO2 (R00691, EC 4.2.1.51). Catalysed by prephenate dehydratase: Mvan_5662.
  Indoleglycerol phosphate <=> Indole. Indoleglycerol phosphate <=> Indole + D-Glyceraldehyde 3-phosphate (R02340, EC 4.2.1.20). Catalysed by tryptophan synthase alpha chain: Mvan_2818; tryptophan synthase beta chain: Mvan_2817; tryptophan synthase beta chain: Mvan_2923.
  Indole => L-Tryptophan. L-Serine + Indole <=> L-Tryptophan + H2O (R00674, EC 4.2.1.20). Catalysed by tryptophan synthase alpha chain: Mvan_2818; tryptophan synthase beta chain: Mvan_2817; tryptophan synthase beta chain: Mvan_2923.

[Modules complete in this genome]
  Shikimate pathway, phosphoenolpyruvate + erythrose-4P => chorismate (M00022)
